Erythritol degradation in Antarctobacter albus

Class: Carbohydrate metabolism. Proteins placed by automatic annotation (unreviewed entries).

Member: L-erythrulose-1-phosphate isomerase (EC 5.3.1.33). Genes: tpiA_1 (OA50_00564, A0A0B3RUT4), tpiA_2 (OA50_04416, A0A0B3S2X4)
  L-erythrulose 1-phosphate = D-erythrulose 4-phosphate [RHEA:49588]
